Endocytosis - Sorex araneus (European shrew)
KEGG pathway sara04144
Organism: Sorex araneus (European shrew) (Eukaryotes > Animals > Mammals > Eulipotyphla)
The steps and any description are KEGG's general ones. This genome's genes are matched to them by orthology.
Class: Cellular Processes > Transport and catabolism

Endocytosis is a mechanism for cells to remove ligands, nutrients, and plasma membrane (PM) proteins, and lipids from the cell surface, bringing them into the cell interior. Transmembrane proteins entering through clathrin-dependent endocytosis (CDE) have sequences in their cytoplasmic domains that bind to the APs (adaptor-related protein complexes) and enable their rapid removal from the PM. In addition to APs and clathrin, there are numerous accessory proteins including dynamin. Depending on the various proteins that enter the endosome membrane, these cargoes are sorted to distinct destinations. Some cargoes, such as nutrient receptors, are recycled back to the PM. Ubiquitylated membrane proteins, such as activated growth-factor receptors, are sorted into intraluminal vesicles and eventually end up in the lysosome lumen via multivesicular endosomes (MVEs). There are distinct mechanisms of clathrin-independent endocytosis (CIE) depending upon the cargo and the cell type.

Interactions and regulation (reference wiring, genes placed by orthology):
  TGFBR1/TGFBR2 phosphorylates SMAD2/SMAD3.
  The complex of SH3KBP1 + SH3GL3 group (SH3GL3, SH3GL2, SH3GL1, SH3GLB1, SH3GLB2) + CBL/CBLB/CBLC binds EGFR group (EGFR, PDGFRA, FGFR2, FGFR3, FGFR4, IGF1R).
  The complex of EPN2/EPN3/EPN1 + EPS15L1/EPS15 binds EGFR group.
  The complex of CLTA group (CLTA, CLTB, CLTCL1, CLTC) + AP2A1 group (AP2A1, AP2A2, AP2B1, AP2M1, AP2S1) binds EHD2.
  CBL group (CBL, CBLB, CBLC, NEDD4, NEDD4L, MDM2, TRAF6, RNF41, ITCH, SMURF2, SMURF1, WWP1) ubiquitinates EGFR group.
  The complex of LDLRAP1 + DAB2 binds LDLR.
  The complex of GRK7 group (GRK7, GRK1, GRK2, GRK3, GRK6, GRK5, GRK4) + ARRB1/ARRB2 phosphorylates CCR5/CXCR2/CXCR4.
  RHOA/101557527 [RHOA] binds IL2RA/IL2RB/IL2RG.
  SRC phosphorylates CAV1/CAV2/CAV3.
  EHD3 binds RBSN.
  RBSN binds RAB4A and EHD1.
  RAB4A binds RUFY2/RUFY1.
  EHD1 binds RAB11FIP1/RAB11FIP5/RAB11FIP2.
  RAB11FIP1/RAB11FIP5/RAB11FIP2 binds RAB11A/RAB11B.
  VPS45 binds RBSN.
  CHMP5 binds VPS4A/VPS4B/101544665 [VPS4].
  VPS4A/VPS4B/101544665 [VPS4] binds VTA1.
  CHMP7 binds CHMP4B/CHMP4C.
  CHMP4B/CHMP4C binds PDCD6IP.
  CHMP1B/CHMP1A/101552236 [CHMP1] binds the complex of VPS4A/VPS4B/101544665 [VPS4] + VTA1 and CHMP2A/CHMP2B.
  HGS binds STAM2/STAM.
  MVB12A/MVB12B binds PDCD6IP.

Genes:
  VPS26A (101537056): vacuolar protein sorting-associated protein 26A [K18466]
  IQSEC1 (101537219): IQ motif and SEC7 domain-containing protein 1 [K12495]
  SPG21 (101537335): maspardin [K19367]
  TGFBR1 (101537676): TGF-beta receptor type-1 [K04674; EC 2.7.11.30]
  CHMP7 (101537730): charged multivesicular body protein 7 [K15053]
  TFRC (101537770): transferrin receptor protein 1 [K06503]
  CYTH2 (101537775): cytohesin-2 isoform X2 [K18441]
  GRK6 (101537836): G protein-coupled receptor kinase 6 [K08291; EC 2.7.11.16]
  CHMP1B (101538024): charged multivesicular body protein 1b [K12197]
  101538210: ADP-ribosylation factor 2 isoform X1 [K07937]
  PLD1 (101538228): phospholipase D1 isoform X1 [K01115; EC 3.1.4.4]
  ARF4 (101538289): ADP-ribosylation factor 4 [K07939]
  SNX4 (101538298): sorting nexin-4 [K17919]
  CYTH3 (101538394): cytohesin-3 [K18441]
  ARRB1 (101538489): beta-arrestin-1 [K04439]
  EPS15L1 (101538562): epidermal growth factor receptor substrate 15-like 1 [K12472]
  RAB31 (101538641): ras-related protein Rab-31 [K07891]
  ARFGEF1 (101538692): brefeldin A-inhibited guanine nucleotide-exchange protein 1 [K18442]
  CAPZA3 (101538729): F-actin-capping protein subunit alpha-3 [K10364]
  STAM2 (101539026): signal transducing adapter molecule 2 [K04705]
  RAB7A (101539169): ras-related protein Rab-7a [K07897; EC 3.6.5.2]
  NEDD4 (101539214): E3 ubiquitin-protein ligase NEDD4 [K10591; EC 2.3.2.26]
  KIF5C (101539289): kinesin heavy chain isoform 5C [K10396; EC 5.6.1.3]
  101539305: popy Class I histocompatibility antigen, A-1 alpha chain-like [K06751]
  DNM1 (101539353): dynamin-1 isoform X4 [K01528; EC 3.6.5.5]
  FGFR4 (101539433): fibroblast growth factor receptor 4 [K05095; EC 2.7.10.1]
  IQSEC3 (101539570): IQ motif and SEC7 domain-containing protein 3 [K12495]
  101539702: HLA class I histocompatibility antigen, B-48 alpha chain-like [K06751]
  RAB35 (101539780): ras-related protein Rab-35 [K07876]
  PDGFRA (101539850): platelet-derived growth factor receptor alpha [K04363; EC 2.7.10.1]
  ARAP1 (101540065): arf-GAP with Rho-GAP domain, ANK repeat and PH domain-containing protein 1 [K18439]
  IL2RB (101540128): interleukin-2 receptor subunit beta [K05069]
  WIPF3 (101540457): WAS/WASL-interacting protein family member 3 [K19475]
  WASHC3 (101540611): WASH complex subunit CCDC53 [K18463]
  CDC42 (101540617): cell division control protein 42 homolog isoform X1 [K04393]
  PDCD6IP (101540622): programmed cell death 6-interacting protein [K12200]
  STAM (101540629): signal transducing adapter molecule 1 [K04705]
  ACAP1 (101540718): arf-GAP with coiled-coil, ANK repeat and PH domain-containing protein 1 [K12489]
  ARPC1A (101540765): actin-related protein 2/3 complex subunit 1A [K05757]
  EPN2 (101540924): epsin-2 isoform X1 [K12471]
  101540963: heat shock 70 kDa protein 1-like [K03283]
  ARPC1B (101541025): actin-related protein 2/3 complex subunit 1B [K05757]
  ACAP3 (101541076): arf-GAP with coiled-coil, ANK repeat and PH domain-containing protein 3 [K12489]
  101541316: HLA class I histocompatibility antigen, B-13 alpha chain-like [K06751]
  101541581: class I histocompatibility antigen, Gogo-B*0103 alpha chain-like [K06751]
  CLTB (101541789): clathrin light chain B [K04645]
  ZFYVE27 (101541808): protrudin [K19368]
  DNAJC6 (101541865): putative tyrosine-protein phosphatase auxilin [K09526]
  CAPZA1 (101541900): F-actin-capping protein subunit alpha-1 [K10364]
  IST1 (101542088): IST1 homolog isoform X1 [K19476]
  101542112: patr class I histocompatibility antigen, A-108 alpha chain-like [K06751]
  VPS37B (101542242): vacuolar protein sorting-associated protein 37B [K12185]
  MVB12A (101542524): multivesicular body subunit 12A [K12186]
  FOLR1 (101542705): folate receptor alpha [K13649]
  RAB22A (101542797): ras-related protein Rab-22A [K07891]
  SH3KBP1 (101542853): SH3 domain-containing kinase-binding protein 1 isoform X1 [K12470]
  PIP5K1C (101542963): phosphatidylinositol 4-phosphate 5-kinase type-1 gamma [K00889; EC 2.7.1.68]
  ZFYVE16 (101543049): zinc finger FYVE domain-containing protein 16 [K04679]
  VPS4A (101543175): vacuolar protein sorting-associated protein 4A [K12196]
  TRAF6 (101543216): TNF receptor-associated factor 6 [K03175; EC 2.3.2.27]
  CBLC (101543816): E3 ubiquitin-protein ligase CBL-C [K22518; EC 2.3.2.27]
  RUFY2 (101543847): RUN and FYVE domain-containing protein 2 [K12482]
  CAPZB (101543879): F-actin-capping protein subunit beta [K10365]
  WIPF2 (101543897): WAS/WASL-interacting protein family member 2 [K19475]
  CHMP5 (101543949): charged multivesicular body protein 5 [K12198]
  101543972: actin-related protein 3-like [K18584]
  SNX6 (101544173): sorting nexin-6 [K17920]
  RHOA (101544191): transforming protein RhoA [K04513]
  WIPF1 (101544310): WAS/WASL-interacting protein family member 1 [K19475]
  SNX32 (101544466): sorting nexin-32 [K17920]
  ASAP3 (101544495): arf-GAP with SH3 domain, ANK repeat and PH domain-containing protein 3 isoform X1 [K12488]
  SMAD3 (101544572): mothers against decapentaplegic homolog 3 [K23605]
  RAB5B (101544573): ras-related protein Rab-5B isoform X1 [K07888]
  101544665: vacuolar protein sorting-associated protein 4A-like [K12196]
  EPS15 (101544780): epidermal growth factor receptor substrate 15 isoform X1 [K12472]
  SNX2 (101544789): sorting nexin-2 [K17917]
  SMURF2 (101545091): E3 ubiquitin-protein ligase SMURF2 [K04678; EC 2.3.2.26]
  WASL (101545115): neural Wiskott-Aldrich syndrome protein [K23612]
  CHMP2B (101545311): charged multivesicular body protein 2b [K12192]
  WASHC4 (101545357): WASH complex subunit 7 [K18465]
  IL2RG (101545374): cytokine receptor common subunit gamma [K05070]
  101545383: vacuolar protein sorting-associated protein 29-like [K18467]
  VTA1 (101545412): vacuolar protein sorting-associated protein VTA1 homolog isoform X1 [K12199]
  RAB8A (101545437): ras-related protein Rab-8A [K07901]
  PIP5K1B (101545446): phosphatidylinositol 4-phosphate 5-kinase type-1 beta [K00889; EC 2.7.1.68]
  STAMBP (101545620): STAM-binding protein [K11866; EC 3.4.19.12]
  BIN1 (101545668): myc box-dependent-interacting protein 1 isoform X1 [K12562]
  ARF5 (101545669): ADP-ribosylation factor 5 [K07940]
  AP2B1 (101545746): AP-2 complex subunit beta [K11825]
  DNM3 (101545775): dynamin-3 [K01528; EC 3.6.5.5]
  SNX12 (101545903): sorting nexin-12 isoform X1 [K17918]
  101545992: HLA class I histocompatibility antigen, A-24 alpha chain-like [K06751]
  PIP5K1A (101546238): phosphatidylinositol 4-phosphate 5-kinase type-1 alpha [K00889; EC 2.7.1.68]
  MDM2 (101546351): E3 ubiquitin-protein ligase Mdm2 isoform X1 [K06643; EC 2.3.2.27]
  RAB5A (101546359): ras-related protein Rab-5A isoform X1 [K07887]
  EPN3 (101546375): epsin-3 [K12471]
  101546424: HLA class I histocompatibility antigen, Cw-3 alpha chain-like [K06751]
  VPS26B (101546485): vacuolar protein sorting-associated protein 26B [K18466]
  IL2RA (101546623): interleukin-2 receptor subunit alpha [K05068]
  101546686: HLA class I histocompatibility antigen, B-37 alpha chain-like [K06751]
  WASHC1 (101546699): WAS protein family homolog 1 [K18461]
  PSD2 (101546721): PH and SEC7 domain-containing protein 2 [K12494]
  RUFY1 (101546744): RUN and FYVE domain-containing protein 1 [K12482]
  HRAS (101546777): GTPase HRas [K02833]
  CBLB (101546966): E3 ubiquitin-protein ligase CBL-B [K22517; EC 2.3.2.27]
  CXCR4 (101547089): C-X-C chemokine receptor type 4 [K04189]
  CHMP6 (101547113): charged multivesicular body protein 6 [K12195]
  RAB11FIP1 (101547228): rab11 family-interacting protein 1 [K12484]
  RNF41 (101547277): E3 ubiquitin-protein ligase NRDP1 [K11981; EC 2.3.2.27]
  ARPC3 (101547784): actin-related protein 2/3 complex subunit 3 [K05756]
  SMAP2 (101547795): stromal membrane-associated protein 2 [K12486]
  SH3GL3 (101547806): endophilin-A3 [K11247]
  SMAD2 (101547889): mothers against decapentaplegic homolog 2 isoform X1 [K04500]
  CHMP1A (101548003): charged multivesicular body protein 1a [K12197]
  101548018: patr class I histocompatibility antigen, A-126 alpha chain-like [K06751]
  AP2A1 (101548080): AP-2 complex subunit alpha-1 isoform X1 [K11824]
  GIT1 (101548208): ARF GTPase-activating protein GIT1 isoform X1 [K05737]
  VPS37A (101548228): vacuolar protein sorting-associated protein 37A [K12185]
  ARRB2 (101548295): beta-arrestin-2 isoform X1 [K04439]
  CBL (101548296): E3 ubiquitin-protein ligase CBL [K04707; EC 2.3.2.27]
  RABEP1 (101548381): rab GTPase-binding effector protein 1 [K12480]
  GIT2 (101548421): ARF GTPase-activating protein GIT2 [K12487]
  ARPC5 (101548507): actin-related protein 2/3 complex subunit 5 isoform X1 [K05754]
  GRK2 (101548616): beta-adrenergic receptor kinase 1 isoform X2 [K00910; EC 2.7.11.15]
  AP2A2 (101548732): AP-2 complex subunit alpha-2 [K11824]
  VPS45 (101548870): vacuolar protein sorting-associated protein 45 [K12479]
  VPS4B (101548980): vacuolar protein sorting-associated protein 4B [K12196]
  PML (101549024): protein PML [K10054; EC 2.3.2.-]
  IGF1R (101549049): insulin-like growth factor 1 receptor [K05087; EC 2.7.10.1]
  GRK7 (101549164): G protein-coupled receptor kinase 7 [K00909; EC 2.7.11.14]
  ITCH (101549202): E3 ubiquitin-protein ligase Itchy homolog isoform X1 [K05632; EC 2.3.2.26]
  AP2M1 (101549344): AP-2 complex subunit mu isoform X1 [K11826]
  WWP1 (101549431): NEDD4-like E3 ubiquitin-protein ligase WWP1 [K05633; EC 2.3.2.26]
  GRK3 (101549489): beta-adrenergic receptor kinase 2 [K00910; EC 2.7.11.15]
  101549601: heat shock 70 kDa protein 1 [K03283]
  PIP5KL1 (101549658): phosphatidylinositol 4-phosphate 5-kinase-like protein 1 [K13712; EC 2.7.1.68]
  RAB4A (101549674): ras-related protein Rab-4A [K07879]
  ARAP3 (101549734): arf-GAP with Rho-GAP domain, ANK repeat and PH domain-containing protein 3 [K12490]
  EHD3 (101549769): EH domain-containing protein 3 [K12476]
  VPS37D (101550286): vacuolar protein sorting-associated protein 37D [K12185]
  RAB11A (101550461): ras-related protein Rab-11A [K07904]
  PLD2 (101550489): phospholipase D2 isoform X1 [K01115; EC 3.1.4.4]
  HGS (101550550): hepatocyte growth factor-regulated tyrosine kinase substrate [K12182]
  CHMP4C (101550653): charged multivesicular body protein 4c [K24782]
  101550657: BOLA class I histocompatibility antigen, alpha chain BL3-7-like [K06751]
  ASAP1 (101551002): arf-GAP with SH3 domain, ANK repeat and PH domain-containing protein 1 isoform X2 [K12488]
  ARFGEF2 (101551069): LOW QUALITY PROTEIN: brefeldin A-inhibited guanine nucleotide-exchange protein 2 [K18442]
  ACTR2 (101551120): actin-related protein 2 isoform X1 [K17260]
  PSD4 (101551121): PH and SEC7 domain-containing protein 4 [K12494]
  CHMP4B (101551132): charged multivesicular body protein 4b [K12194]
  CLTCL1 (101551212): clathrin heavy chain 2 isoform X1 [K04646]
  VPS36 (101551255): vacuolar protein-sorting-associated protein 36 isoform X1 [K12190]
  SMAP1 (101551285): stromal membrane-associated protein 1 [K12486]
  RAB5C (101551386): ras-related protein Rab-5C isoform X1 [K07889]
  PSD3 (101551446): PH and SEC7 domain-containing protein 3 [K12494]
  ARAP2 (101551477): arf-GAP with Rho-GAP domain, ANK repeat and PH domain-containing protein 2 [K18440]
  FGFR3 (101551516): fibroblast growth factor receptor 3 [K05094; EC 2.7.10.1]
  101551523: HLA class I histocompatibility antigen, Cw-15 alpha chain-like [K06751]
  NEDD4L (101551624): E3 ubiquitin-protein ligase NEDD4-like isoform X1 [K13305; EC 2.3.2.26]
  DNM2 (101551688): dynamin-2 [K23484; EC 3.6.5.5]
  RAB11FIP5 (101551752): rab11 family-interacting protein 5 [K12484]
  101551788: patr class I histocompatibility antigen, A-2 alpha chain-like [K06751]
  101551809: sorting nexin-12-like [K17918]
  KIF5B (101552000): kinesin-1 heavy chain isoform X2 [K10396; EC 5.6.1.3]
  DAB2 (101552001): disabled homolog 2 isoform X1 [K12475]
  CHMP2A (101552044): charged multivesicular body protein 2a [K12191]
  LDLRAP1 (101552159): low density lipoprotein receptor adapter protein 1 [K12474]
  WASHC2A (101552178): WASH complex subunit FAM21-like isoform X1 [K18462]
  101552236: charged multivesicular body protein 1a-like [K12197]
  GRK1 (101552242): rhodopsin kinase [K00909; EC 2.7.11.14]
  EHD2 (101552361): EH domain-containing protein 2 [K12469]
  101552429: ADP-ribosylation factor 1-like isoform X1 [K07937]
  SNF8 (101552718): vacuolar-sorting protein SNF8 [K12188]
  LDLR (101552750): low-density lipoprotein receptor [K12473]
  RAB11FIP4 (101552779): rab11 family-interacting protein 4 [K12485]
  CAV1 (101552780): caveolin-1 isoform X1 [K06278]
  RAB11B (101552830): ras-related protein Rab-11B [K07905]
  SNX1 (101552833): sorting nexin-1 isoform X1 [K17917]
  PARD6A (101552852): partitioning defective 6 homolog alpha isoform X1 [K06093]
  EGFR (101552863): epidermal growth factor receptor [K04361; EC 2.7.10.1]
  101553053: HLA class I histocompatibility antigen, A-30 alpha chain-like [K06751]
  CCR5 (101553092): C-C chemokine receptor type 5 [K04180]
  USP8 (101553175): ubiquitin carboxyl-terminal hydrolase 8 isoform X1 [K11839; EC 3.4.19.12]
  PARD6G (101553237): partitioning defective 6 homolog gamma [K06093]
  TGFBR2 (101553495): TGF-beta receptor type-2 [K04388; EC 2.7.11.30]
  PARD3 (101553504): partitioning defective 3 homolog isoform X1 [K04237]
  SPART (101553761): spartin [K19366]
  CLTA (101553825): clathrin light chain A isoform X1 [K04644]
  RAB10 (101553903): ras-related protein Rab-10 [K07903]
  GRK5 (101553961): G protein-coupled receptor kinase 5 [K08291; EC 2.7.11.16]
  ACAP2 (101554007): arf-GAP with coiled-coil, ANK repeat and PH domain-containing protein 2 [K12489]
  MVB12B (101554145): multivesicular body subunit 12B [K12186]
  SMURF1 (101554159): E3 ubiquitin-protein ligase SMURF1 [K04678; EC 2.3.2.26]
  IQSEC2 (101554297): IQ motif and SEC7 domain-containing protein 2 [K12495]
  ARFGAP3 (101554402): ADP-ribosylation factor GTPase-activating protein 3 [K12493]
  ARFGAP1 (101554438): ADP-ribosylation factor GTPase-activating protein 1 [K12492]
  RAB11FIP2 (101554489): rab11 family-interacting protein 2 [K12484]
  PARD6B (101554517): partitioning defective 6 homolog beta [K06093]
  GRK4 (101554686): G protein-coupled receptor kinase 4 [K08291; EC 2.7.11.16]
  EHD1 (101554782): EH domain-containing protein 1 [K12483]
  ACTR3 (101554839): actin-related protein 3 isoform X1 [K18584]
  VPS35 (101554885): vacuolar protein sorting-associated protein 35 [K18468]
  AP2S1 (101555109): AP-2 complex subunit sigma [K11827]
  ARPC5L (101555211): actin-related protein 2/3 complex subunit 5-like protein [K05754]
  EPN1 (101555220): epsin-1 isoform X1 [K12471]
  ARF6 (101555245): ADP-ribosylation factor 6 [K07941]
  SNX5 (101555306): sorting nexin-5 [K17920]
  ARPC2 (101555319): actin-related protein 2/3 complex subunit 2 [K05758]
  FGFR2 (101555338): LOW QUALITY PROTEIN: fibroblast growth factor receptor 2 [K05093; EC 2.7.10.1]
  HSPA8 (101555362): heat shock cognate 71 kDa protein isoform X1 [K03283]
  CYTH4 (101555388): cytohesin-4 [K18441]
  101555446: patr class I histocompatibility antigen, A-2 alpha chain-like [K06751]
  CYTH1 (101555505): cytohesin-1 isoform X1 [K18441]
  EEA1 (101555514): early endosome antigen 1 [K12478]
  CXCR2 (101555581): C-X-C chemokine receptor type 2-like [K05050]
  ARFGAP2 (101555589): ADP-ribosylation factor GTPase-activating protein 2 [K12493]
  CAV3 (101555666): caveolin-3 [K12959]
  CLTC (101555803): clathrin heavy chain 1 isoform X1 [K04646]
  101555963: patr class I histocompatibility antigen, A-108 alpha chain-like [K06751]
  SNX3 (101556057): sorting nexin-3 isoform X1 [K17918]
  WASHC5 (101556064): WASH complex subunit strumpellin [K18464]
  KIF5A (101556227): kinesin heavy chain isoform 5A [K10396; EC 5.6.1.3]
  ASAP2 (101556351): arf-GAP with SH3 domain, ANK repeat and PH domain-containing protein 2 [K12488]
  CAPZA2 (101557036): F-actin-capping protein subunit alpha-2 [K10364]
  VPS25 (101557061): vacuolar protein-sorting-associated protein 25 [K12189]
  PRKCZ (101557147): protein kinase C zeta type [K18952; EC 2.7.11.13]
  EHD4 (101557252): EH domain-containing protein 4 [K12477]
  ARF1 (101557261): ADP-ribosylation factor 1 isoform X1 [K07937]
  GBF1 (101557279): golgi-specific brefeldin A-resistance guanine nucleotide exchange factor 1 [K18443]
  CAV2 (101557315): caveolin-2 [K12958]
  101557527: LOW QUALITY PROTEIN: transforming protein RhoA-like [K04513]
  SH3GLB1 (101557590): endophilin-B1 isoform X1 [K11248]
  SH3GLB2 (101557625): endophilin-B2 [K21269]
  ARF3 (101557643): ADP-ribosylation factor 3 isoform X1 [K07938]
  AMPH (101557872): amphiphysin [K12562]
  PRKCI (101557914): LOW QUALITY PROTEIN: protein kinase C iota type [K06069; EC 2.7.11.13]
  101558217: ADP-ribosylation factor 1-like isoform X1 [K07937]
  AGAP3 (101558385): arf-GAP with GTPase, ANK repeat and PH domain-containing protein 3 [K12491]
  AGAP2 (101558394): arf-GAP with GTPase, ANK repeat and PH domain-containing protein 2 isoform X1 [K17848]
  VPS29 (101558516): vacuolar protein sorting-associated protein 29 isoform X2 [K18467]
  AGAP1 (101558605): arf-GAP with GTPase, ANK repeat and PH domain-containing protein 1 isoform X1 [K12491]
  SH3GL2 (101558649): endophilin-A1 [K11247]
  IGF2R (101558660): cation-independent mannose-6-phosphate receptor [K06564]
  SH3GL1 (101558726): LOW QUALITY PROTEIN: endophilin-A2 [K11247]
  RBSN (101558797): rabenosyn-5 [K12481]
  VPS28 (101558817): vacuolar protein sorting-associated protein 28 homolog [K12184]
  SRC (101559065): proto-oncogene tyrosine-protein kinase Src isoform X2 [K05704; EC 2.7.10.2]
  ZFYVE9 (101559130): zinc finger FYVE domain-containing protein 9 [K04679]
  PSD (101559432): PH and SEC7 domain-containing protein 1 isoform X1 [K12494]
  CHMP3 (105942733): charged multivesicular body protein 3-like [K12193]
  TSG101 (105942973): tumor susceptibility gene 101 protein [K12183]
  VPS37C (105943428): vacuolar protein sorting-associated protein 37C [K12185]

Compounds on the reference map, across all species:
GDP; GTP; 1-Phosphatidyl-1D-myo-inositol 3-phosphate; 1-Phosphatidyl-D-myo-inositol 4,5-bisphosphate; Phosphatidylinositol-3,4,5-trisphosphate; 1-Phosphatidyl-1D-myo-inositol 3,5-bisphosphate

Related pathways:
  Cytokine-cytokine receptor interaction; Phosphatidylinositol signaling system; SNARE interactions in vesicular transport; Lysosome; TGF-beta signaling pathway
